KBase model GCF_000224475.1, a genome-scale metabolic model of halophilic archaeon DL31: subsystems with one or two reactions
The model file names no subsystems; reactions are grouped by the subsystem or pathway that their identifiers have in BiGG, VMH, KEGG or MetaCyc, so a group may be only a fragment of its pathway.

1. (S)-3-Hydroxybutanoyl-CoA:NADP+ oxidoreductase, EC 1.1.1.157
   NADP + (S)-3-Hydroxybutyryl-CoA <=> NADPH + H+ + Acetoacetyl-CoA  (cytosol)
   Genes: HALAR_RS13765 and HALAR_RS00175
Subsystem: Benzoate degradation

1. Sulfate adenyltransferase
   H2O + ATP + GTP + Sulfate <=> Phosphate + PPi + GDP + H+ + APS  (cytosol)
   Genes: HALAR_RS00360
Subsystem: Cysteine Metabolism

1. diphosphate phosphohydrolase, EC 3.6.1.1
   H2O + PPi => 2 Phosphate + H+  (cytosol)
   Genes: HALAR_RS00790
Subsystem: (aminomethyl)phosphonate degradation

1. 5-Oxopent-3-ene-1,2,5-tricarboxylate carboxy-lyase, EC 4.1.1.68
   H+ + 5-Carboxy-2-oxohept-3-enedioate => CO2 + 2-Hydroxyhepta-2,4-dienedioate  (cytosol)
   Genes: HALAR_RS01485
2. rxn02885, EC 5.3.2.M1, 5.3.3.-
   2-Hydroxyhepta-2,4-dienedioate => 2-Oxohept-3-enedioate  (cytosol)
   Genes: HALAR_RS01485
Subsystem: Tyrosine metabolism

1. L-Serine hydro-lyase (adding homocysteine), EC 4.2.1.22
   L-Serine + Homocysteine <=> H2O + Cystathionine  (cytosol)
   Genes: HALAR_RS07650
Subsystem: Methionine Metabolism

1. 3-Hydroxy-L-kynurenine hydrolase, EC 3.7.1.3
   H2O + 3-Hydroxy-L-kynurenine => L-Alanine + H+ + 3-Hydroxyanthranilate  (cytosol)
   Genes: HALAR_RS09010
2. N-Formyl-L-kynurenine amidohydrolase, EC 3.5.1.9
   H2O + N-Formylkynurenine <=> Formate + H+ + L-Kynurenine  (cytosol)
   Genes: HALAR_RS12600
Subsystem: Tryptophan metabolism

1. H2Ot5
   H2O [cytosol] => H2O [extracellular space]
Subsystem: Transport, Vacuolar

1. 1D-myo-Inositol 1-phosphate phosphohydrolase, EC 3.1.3.25
   H2O + Inositol 1-phosphate => Phosphate + L-Inositol  (cytosol)
   Genes: HALAR_RS05500 and HALAR_RS03515
2. 1D-myo-Inositol 4-phosphate phosphohydrolase, EC 3.1.3.25
   H2O + Inositol 4-phosphate => Phosphate + L-Inositol  (cytosol)
   Genes: HALAR_RS05500 and HALAR_RS03515
Subsystem: Inositol phosphate metabolism

1. dihydroorotic acid (menaquinone-8), EC 1.3.3.1
   S-Dihydroorotate + Menaquinone 8 => Orotate + Menaquinol 8  (cytosol)
   Genes: HALAR_RS10665
Subsystem: Purine and Pyrimidine Biosynthesis

1. (5-Glutamyl)-peptide:amino-acid 5-glutamyltransferase, EC 2.3.2.2
   L-Glutamate + L-3-Cyanoalanine <=> H2O + gamma-Glutamyl-beta-cyanoalanine  (cytosol)
   Genes: HALAR_RS06265
Subsystem: Cyanoamino acid metabolism

1. Undecaprenyl-diphospho-N-acetylmuramoyl-(N-acetylglucosamine)-, EC 6.3.1.2
   ATP + NH3 + Undecaprenyl-diphospho-N-acetylmuramoyl-(N-acetylglucosamine)-L-alanyl-D-glutamyl-L-lysyl-D-alanyl-D-alanine => ADP + Phosphate + H+ + Undecaprenyl-diphospho-N-acetylmuramoyl-(N-acetylglucosamine)-L-alanyl-D-glutaminyl-L-lysyl-D-alanyl-D-alanine  (cytosol)
   Genes: HALAR_RS11935
Subsystem: Peptidoglycan Metabolism

1. acetyl-CoA:acetoacetyl-CoA C-acetyltransferase (thioester-hydrolysing, carboxymethyl-forming), EC 2.3.3.10, 4.1.3.5
   H2O + Acetyl-CoA + Acetoacetyl-CoA => CoA + H+ + HMG-CoA  (cytosol)
   Genes: HALAR_RS14485 and HALAR_RS13770
2. (S)-3-hydroxy-3-methylglutaryl-CoA acetoacetate-lyase (acetyl-CoA-forming), EC 4.1.3.4
   HMG-CoA <=> Acetyl-CoA + Acetoacetate  (cytosol)
   Genes: HALAR_RS00195
Subsystem: Synthesis and degradation of ketone bodies

1. ATP:lipoate adenylyltransferase, EC 2.7.7.63
   ATP + Lipoate <=> PPi + Lipoyl-AMP  (cytosol)
   Genes: HALAR_RS05845 and HALAR_RS10545
Subsystem: Lipoic acid metabolism

1. Superoxide:superoxide oxidoreductase, EC 1.15.1.1
   2 H+ + 2 O2- => O2 + H2O2  (cytosol)
   Genes: HALAR_RS04430
Subsystem: superoxide radicals degradation

1. GTP 7,8-8,9-dihydrolase, EC 3.5.4.16
   H2O + GTP => Formate + H+ + 7,8-Dihydroneopterin 3'-triphosphate  (cytosol)
   Genes: HALAR_RS05125
2. 1,4-dihydroxy-2-naphthoate octaprenyltransferase, EC 2.5.1.74
   1-4-Dihydroxy-2-naphthoate + Farnesylfarnesylgeraniol => CO2 + PPi + 2-Demethylmenaquinol 8  (cytosol)
Subsystem: superpathway of chorismate metabolism

1. Choline sulfate sulfohydrolase, EC 3.1.6.6
   H2O + Choline sulfate => Sulfate + H+ + Choline  (cytosol)
   Genes: HALAR_RS04300 and HALAR_RS14920 and HALAR_RS04290 and HALAR_RS10965
Subsystem: choline-O-sulfate degradation

1. FAD-dependent malate dehydrogenase, EC 1.1.5.4, 1.1.99.16
   L-Malate + Ubiquinone-8 => Oxaloacetate + Ubiquinol-8  (cytosol)
   Genes: HALAR_RS06425
Subsystem: TCA cycle VII (acetate-producers)

1. 6-Amino-2-oxohexanoate cyclation
   2-Oxo-6-aminocaproate => H2O + H+ + delta1-Piperideine-2-carboxylate  (cytosol)
2. Butanoyl-CoA:(acceptor) 2,3-oxidoreductase, EC 1.3.1.44, 1.3.8.1
   NADH + H+ + Crotonyl-CoA => NAD + Butyryl-CoA  (cytosol)
   Genes: (HALAR_RS03615 and HALAR_RS03565 and HALAR_RS03145 and HALAR_RS02675) or (HALAR_RS06600 and HALAR_RS15950)
Subsystem: Lysine degradation

1. Acetyl-CoA:maltose O-acetyltransferase, EC 2.3.1.79
   Acetyl-CoA + Maltose => CoA + Acetyl-maltose  (cytosol)
   Genes: HALAR_RS09545
Subsystem: Alternate Carbon Metabolism

1. UDPglucose 4-epimerase, EC 5.1.3.2
   UDP-glucose <=> UDP-galactose  (cytosol)
   Genes: HALAR_RS04335 and HALAR_RS04330 and HALAR_RS01480 and HALAR_RS13395 and HALAR_RS04730 and HALAR_RS08660 and HALAR_RS10210
Subsystem: Galactose metabolism

1. NADH dehydrogenase (ubiquinone-8 & 3.5 protons), EC 1.6.5.3
   NADH [cytosol] + 4.5 H+ [cytosol] + Ubiquinone-8 [cytosol] <=> NAD [cytosol] + 3.5 H+ [extracellular space] + Ubiquinol-8 [cytosol]
   Genes: HALAR_RS07105 or (HALAR_RS03015 and HALAR_RS03025 and HALAR_RS03040 and HALAR_RS03050 and HALAR_RS03045 and HALAR_RS03035 and HALAR_RS03010 and HALAR_RS03055 and HALAR_RS03060 and HALAR_RS03020)
Subsystem: Oxidoreduction of electron transfer metabolites

1. Farnesyl diphosphate:Isopentenyl diphosphate farnesyl cistransferase, EC 2.5.1.-
   Isopentenyldiphosphate + Farnesyldiphosphate => PPi + H+ + trans,trans,cis-Geranylgeranyl diphosphate  (cytosol)
   Genes: HALAR_RS08940
Subsystem: rubber biosynthesis

1. acyl-CoA dehydrogenase (hexadecanoyl-CoA)
   NADH + H+ + (2E)-Hexadecenoyl-CoA => NAD + Palmitoyl-CoA  (cytosol)
   Genes: HALAR_RS03615 and HALAR_RS03565 and HALAR_RS03145 and HALAR_RS02675
Subsystem: Lipids

1. glutathione gamma-glutamylaminopeptidase, EC 2.3.2.2, 3.4.19.13
   H2O + GSH <=> L-Glutamate + Cys-Gly  (cytosol)
   Genes: HALAR_RS06265
2. L-cysteinylglycine dipeptidase, EC 3.4.11.1, 3.4.11.2, 3.4.11.23
   H2O + Cys-Gly <=> Glycine + L-Cysteine  (cytosol)
   Genes: HALAR_RS10975 or (HALAR_RS02980 and HALAR_RS07680)
Subsystem: Glutathione metabolism

1. D-Mannose 6-phosphate 1,6-phosphomutase, EC 5.4.2.8
   D-mannose-6-phosphate <=> D-Mannose1-phosphate  (cytosol)
   Genes: HALAR_RS11035 and HALAR_RS07755 and HALAR_RS10290
2. GDP:D-mannose-1-phosphate guanylyltransferase, EC 2.7.7.22
   GDP + D-Mannose1-phosphate <=> Phosphate + GDP-mannose  (cytosol)
   Genes: HALAR_RS13275
Subsystem: Fructose and mannose metabolism

1. (S)-3-hydroxyacyl-CoA:NAD+ oxidoreductase, EC 1.1.1.157, 1.1.1.35
   NAD + 4 H+ + (3S)-3-Hydroxyadipyl-CoA <=> NADH + 3-Oxoadipyl-CoA  (cytosol)
   Genes: HALAR_RS13765 and HALAR_RS00175 and HALAR_RS04970
2. L-Phenylalanine:2-oxoglutarate aminotransferase, EC 2.6.1.1, 2.6.1.5, 2.6.1.57
   2-Oxoglutarate + L-Phenylalanine <=> L-Glutamate + Phenylpyruvate  (cytosol)
   Genes: HALAR_RS13675
Subsystem: Phenylalanine metabolism

1. rxn11040, EC 1.1.1.343, 1.1.1.44
   NAD + 6-Phospho-D-gluconate <=> NADH + CO2 + D-Ribulose5-phosphate  (cytosol)
   Genes: HALAR_RS07480
Subsystem: heterolactic fermentation

1. Acetoacetate:CoA ligase (AMP-forming), EC 6.2.1.16
   ATP + CoA + Acetoacetate => PPi + AMP + H+ + Acetoacetyl-CoA  (cytosol)
   Genes: HALAR_RS08855 and HALAR_RS09730
Subsystem: Butanoate metabolism

1. D-lactate dehydrogenase, EC 1.1.-.-, 1.1.2.4, 1.1.5.-
   D-Lactate + Ubiquinone-8 => Pyruvate + Ubiquinol-8  (cytosol)
   Genes: HALAR_RS12475
Subsystem: superpathway of methylglyoxal degradation

1. dihydronicotinamide adenine dinucleotide-coenzyme Q reductase, EC 1.6.5.2, 1.6.5.3, 1.6.5.9
   NADH + H+ + Ubiquinone-8 => NAD + Ubiquinol-8  (cytosol)
   Genes: HALAR_RS09020 and HALAR_RS09250
2. fumarate reductase complex (i.e. FRD, involved in anaerobic respiration, repressed in aerobic respiration), EC 1.3.5.1, 1.3.99.1
   Succinate + Ubiquinone-8 <=> Fumarate + Ubiquinol-8  (cytosol)
   Genes: HALAR_RS05855 or HALAR_RS05865 or (HALAR_RS05855 and HALAR_RS05860)
Subsystem: aerobic respiration I (cytochrome c)

1. O-Phospho-4-hydroxy-L-threonine phospho-lyase (adding water), EC 4.2.3.1
   H2O + 4-(Phosphonooxy)-threonine => Phosphate + 4-Hydroxy-L-threonine  (cytosol)
   Genes: HALAR_RS11310 and HALAR_RS13020 and HALAR_RS05680 and HALAR_RS11360 and HALAR_RS12750 and HALAR_RS14015
2. Pyridoxal 5-phosphate synthase
   L-Glutamine + Glyceraldehyde3-phosphate + D-Ribulose5-phosphate => 3 H2O + Phosphate + Pyridoxal phosphate + L-Glutamate + H+  (cytosol)
   Genes: HALAR_RS12540 or HALAR_RS03345
Subsystem: Vitamin B6 metabolism

1. acetyl-CoA:acetoin O-acetyltransferase, EC 2.3.1.190
   NAD + CoA + ACTN <=> NADH + Acetyl-CoA + H+ + Acetaldehyde  (cytosol)
   Genes: HALAR_RS10275 and HALAR_RS10265
Subsystem: acetoin degradation

1. phosphate transport in/out via three Na+ symporter, EC 2.A.58.-.-
   Phosphate [extracellular space] + 3 Na+ [extracellular space] <=> Phosphate [cytosol] + 3 Na+ [cytosol]
   Genes: HALAR_RS06220
2. calcium transport in/out via proton antiporter, EC 2.A.19.-.-
   Ca2+ [extracellular space] + H+ [cytosol] => Ca2+ [cytosol] + H+ [extracellular space]
Subsystem: Transport, extracellular

1. trans-2-hexenoyl-CoA  reductase (NAD+), EC 1.3.1.44
   NADH + H+ + (2E)-Hexenoyl-CoA => NAD + Hexanoyl-CoA  (cytosol)
   Genes: HALAR_RS03615 and HALAR_RS03565 and HALAR_RS03145 and HALAR_RS02675
Subsystem: pyruvate fermentation to hexanol (engineered)

1. acyl-coenzyme A ligase, EC 6.2.1.3
   ATP + CoA + ocdca => PPi + AMP + H+ + strcoa  (cytosol)
   Genes: HALAR_RS09730 and HALAR_RS08855
2. acyl-coenzyme A ligase, EC 6.2.1.3
   ATP + CoA + Myristic acid => PPi + AMP + H+ + Myristoyl-CoA  (cytosol)
   Genes: HALAR_RS08855 and HALAR_RS09730
Subsystem: long-chain fatty acid activation

1. O-Succinyl-L-homoserine succinate-lyase (adding cysteine), EC 2.5.1.48
   Succinate + H+ + Cystathionine <=> L-Cysteine + O-Succinyl-L-homoserine  (cytosol)
   Genes: HALAR_RS12095
Subsystem: Methionine and cysteine metabolism

1. 3-Hydroxy-2-methylpropanoate:NAD+ oxidoreductase, EC 1.1.1.31
   NAD + 3-Hydroxyisobutyrate <=> NADH + H+ + 3-Oxo-2-methylpropanoate  (cytosol)
   Genes: HALAR_RS13765 and HALAR_RS00175 and HALAR_RS04970
2. 3-isopropylmalate dehydrogenase
   NAD + 2-Isopropylmalate => NADH + CO2 + 4MOP  (cytosol)
Subsystem: Valine, leucine, and isoleucine metabolism

1. 2-oxoglutarate synthase (rev), EC 1.2.7.3
   CO2 + H+ + Succinyl-CoA + Reducedferredoxin <=> CoA + 2-Oxoglutarate + Oxidizedferredoxin  (cytosol)
   Genes: (HALAR_RS13625 and HALAR_RS00670) or (HALAR_RS00675 and HALAR_RS13630)
Subsystem: Central Metabolism

1. Succinate:(acceptor) oxidoreductase, EC 1.3.99.1
   Fumarate + FADH2 => FAD + Succinate + H+  (cytosol)
   Genes: HALAR_RS05865 or (HALAR_RS05855 and HALAR_RS05860)
Subsystem: Carbon fixation pathways in prokaryotes

1. L-Arabitol:NADP+ 1-oxidoreductase, EC 1.1.1.21
   NADP + L-Lyxitol <=> NADPH + H+ + L-Arabinose  (cytosol)
   Genes: HALAR_RS02655
Subsystem: Pentose and glucuronate interconversions

1. potassium transport out via proton antiport, EC 2.A.37.-.-
   H+ [extracellular space] + K+ [cytosol] <=> H+ [cytosol] + K+ [extracellular space]
   Genes: (HALAR_RS12480 and HALAR_RS02780) or (HALAR_RS02775 and HALAR_RS05950 and HALAR_RS09735)
Subsystem: Channel-type facilitator

1. adenylate kinase (Inorganic triphosphate)
   AMP + Triphosphate <=> ADP + PPi  (cytosol)
   Genes: HALAR_RS14230
Subsystem: Nucleotide Metabolism

1. (S)-dihydroorotate:quinone oxidoreductase, EC 1.3.3.1, 1.3.5.2
   S-Dihydroorotate + Ubiquinone-8 => Orotate + Ubiquinol-8  (cytosol)
   Genes: HALAR_RS10665
Subsystem: superpathway of histidine, purine, and pyrimidine biosynthesis

1. fatty-acid--CoA ligase (octadecenoate)
   ATP + CoA + octadecenoate => PPi + AMP + Octadecenoyl-CoA  (cytosol)
   Genes: HALAR_RS09730 and HALAR_RS08855
Subsystem: Fatty acid activation

1. D-fructose-6-phosphate D-erythrose-4-phosphate-lyase (adding phosphate; acetyl-phosphate-forming), EC 4.1.2.22
   Phosphate + D-fructose-6-phosphate => H2O + Acetylphosphate + D-Erythrose4-phosphate  (cytosol)
Subsystem: Carbon fixation in photosynthetic organisms

1. Fatty acid biosynthesis (n-C18:0)
   8 H2O + 16 NADP + 7 CO2 + 7 ACP + Octadecanoyl-ACP => 16 NADPH + 15 H+ + Acetoacetyl-ACP + 7 Malonyl-acyl-carrierprotein-  (cytosol)
2. b-ketoacyl synthetase (n-C18:1)
   15 NADPH + Acetyl-CoA + 22 H+ + 8 Malonyl-CoA => 7 H2O + 15 NADP + 9 CoA + 8 CO2 + octadecenoate  (cytosol)
Subsystem: Fatty acid synthesis

1. D-Amino acid dehydrogenase, EC 1.4.99.1
   NH3 + Pyruvate + FADH2 => H2O + FAD + H+ + D-Alanine  (cytosol)
Subsystem: Alanine and Aspartate Metabolism

1. D-arabinose-5-phosphate aldose-ketose-isomerase, EC 5.3.1.13
   D-Ribulose5-phosphate => D-Arabinose5-phosphate  (cytosol)
Subsystem: superpathway of (Kdo)2-lipid A biosynthesis

1. glycinamide ribonucleotide transformylase, EC 2.1.2.-
   ATP + Formate + GAR => ADP + Phosphate + H+ + N-Formyl-GAR  (cytosol)
Subsystem: superpathway of purine nucleotides de novo biosynthesis II

1. fatty acid synthase (n-C18:0)
   2 NADPH + 3 H+ + Malonyl-CoA + Palmitate => H2O + 2 NADP + CoA + CO2 + ocdca  (cytosol)
Subsystem: Fatty Acid Metabolism

1. L-Aspartate-4-semialdehyde hydro-lyase (adding pyruvate and cyclizing), EC 4.2.1.52
   Pyruvate + L-Aspartate4-semialdehyde => 2 H2O + H+ + Dihydrodipicolinate  (cytosol)
Subsystem: L-lysine biosynthesis I

1. acyl-CoA:sn-glycerol-3-phosphate 1-O-acyltransferase, EC 2.3.1.15
   Glycerol-3-phosphate + strcoa => CoA + 1-octadecanoyl-sn-glycerol 3-phosphate  (cytosol)
Subsystem: superpathway of phospholipid biosynthesis I (bacteria)

1. heptosyltransferase I (LPS core synthesis), EC 2.4.-.-
   3 H+ + kdo2-lipid a + ADP-L-glycero-D-manno-heptose => ADP + heptosyl-kdo2-lipidA  (cytosol)
2. heptosyltransferase II (LPS core synthesis), EC 2.-.-.-
   ADP-L-glycero-D-manno-heptose + heptosyl-kdo2-lipidA => ADP + heptosyl-heptosyl-kdo2-lipidA  (cytosol)
Subsystem: Lipid A-core biosynthesis (E. coli K-12)

1. 4-Hydroxybenzaldehyde:NADP+ oxidoreductase, EC 1.2.1.7
   H2O + NADP + p-Hydroxybenzaldehyde => NADPH + 2 H+ + 4-Hydroxybenzoate  (cytosol)
Subsystem: Toluene degradation

1. trans-hexaprenyltranstransferase, EC 2.5.1.-, 2.5.1.30
   Isopentenyldiphosphate + all-trans-Hexaprenyl diphosphate => PPi + H+ + all-trans-Heptaprenyl diphosphate  (cytosol)
Subsystem: Teichoic acid biosynthesis

1. diaminopimelate dehydrogenase
   NADPH + NH3 + 2 H+ + tetrahydrodipicolinate => NADP + meso-2,6-Diaminopimelate  (cytosol)
Subsystem: Threonine and Lysine Metabolism

1. D-AlanineD-Alanine ligase (ADP-forming), EC 6.3.2.4
   ATP + 2 D-Alanine => ADP + Phosphate + H+ + Ala-Ala  (cytosol)
Subsystem: D-Alanine metabolism